7,8-dihydroneopterin triphosphate biosynthesis in Thioclava dalianensis

Class: Cofactor biosynthesis. Proteins placed by automatic annotation (unreviewed entries).

Sub-pathway: 7,8-dihydroneopterin triphosphate from GTP
Step 1 of 1: GTP cyclohydrolase I (EC 3.5.4.16). Genes: folE2 (DL1_13155, A0A074TGG1)
  GTP + H2O = 7,8-dihydroneopterin 3'-triphosphate + formate + H(+) [RHEA:17473]
